# Alanine, aspartate and glutamate metabolism - Ilyobacter polytropus
KEGG pathway ipo00250
Organism: Ilyobacter polytropus (Prokaryotes > Bacteria > Fusobacteriota > Ilyobacter)
Genes are placed on KEGG's reference pathway by orthology. The organism may not use every step.
Class: Metabolism > Amino acid metabolism

Reactions
* 4-Aminobutanoate <=> Succinate semialdehyde. 4-Aminobutanoate + 2-Oxoglutarate <=> Succinate semialdehyde + L-Glutamate (R01648, EC 2.6.1.19). Catalysed by 4-aminobutyrate aminotransferase / (S)-3-amino-2-methylpropionate transaminase / 5-aminovalerate transaminase: Ilyop_2599.
* L-Glutamate <=> Ammonia + 2-Oxoglutarate. L-Glutamate + NADP+ + H2O <=> 2-Oxoglutarate + Ammonia + NADPH + H+ (R00248, EC 1.4.1.13, 1.4.1.4). Catalysed by glutamate dehydrogenase (NADP+): Ilyop_1692; glutamate synthase (NADPH) large chain: Ilyop_2257; glutamate synthase (NADPH) small chain: Ilyop_1598, Ilyop_1750, Ilyop_2225, Ilyop_2256.
* L-Glutamine + 2-Oxoglutarate => L-Glutamate. 2 L-Glutamate + NADP+ <=> L-Glutamine + 2-Oxoglutarate + NADPH + H+ (R00114, EC 1.4.1.13). Catalysed by glutamate synthase (NADPH) large chain: Ilyop_2257; glutamate synthase (NADPH) small chain: Ilyop_1598, Ilyop_1750, Ilyop_2225, Ilyop_2256.
* L-Glutamate => L-Glutamine. ATP + L-Glutamate + Ammonia <=> ADP + Orthophosphate + L-Glutamine (R00253, EC 6.3.1.2). Catalysed by glutamine synthetase: Ilyop_2528.
* L-Glutamine => Ammonia + L-Glutamate. L-Glutamine + H2O <=> L-Glutamate + Ammonia (R00256, EC 3.5.1.2, 6.3.5.5). Catalysed by glutaminase: Ilyop_2381; carbamoyl-phosphate synthase large subunit: Ilyop_2208, Ilyop_2590; carbamoyl-phosphate synthase small subunit: Ilyop_2207, Ilyop_2591.
* L-Glutamine => Carbamoyl phosphate. 2 ATP + L-Glutamine + HCO3- + H2O <=> 2 ADP + Orthophosphate + L-Glutamate + Carbamoyl phosphate (R00575, EC 6.3.5.5). Catalysed by carbamoyl-phosphate synthase large subunit: Ilyop_2208, Ilyop_2590; carbamoyl-phosphate synthase small subunit: Ilyop_2207, Ilyop_2591.
* L-Glutamine => D-Glucosamine 6-phosphate. L-Glutamine + D-Fructose 6-phosphate <=> L-Glutamate + D-Glucosamine 6-phosphate (R00768, EC 2.6.1.16). Catalysed by glutamine---fructose-6-phosphate transaminase (isomerizing): Ilyop_1255.
* L-Glutamine => 5-Phosphoribosylamine. 5-Phosphoribosylamine + Diphosphate + L-Glutamate <=> L-Glutamine + 5-Phospho-alpha-D-ribose 1-diphosphate + H2O (R01072, EC 2.4.2.14). Catalysed by amidophosphoribosyltransferase: Ilyop_2200.
* Pyruvate => L-Alanine. L-Alanine + NAD+ + H2O <=> Pyruvate + Ammonia + NADH + H+ (R00396, EC 1.4.1.1). Catalysed by alanine dehydrogenase: Ilyop_0407.
* L-Aspartate <=> Oxaloacetate. L-Aspartate + 2-Oxoglutarate <=> Oxaloacetate + L-Glutamate (R00355, EC 2.6.1.1). Catalysed by aspartate aminotransferase: Ilyop_1756.
* L-Aspartate => Oxaloacetate. L-Aspartate + H2O + Oxygen <=> Oxaloacetate + Ammonia + Hydrogen peroxide (R00357, EC 1.4.3.16). Catalysed by L-aspartate oxidase: Ilyop_2324.
* L-Asparagine => L-Aspartate. L-Asparagine + H2O <=> L-Aspartate + Ammonia (R00485, EC 3.5.1.1). Catalysed by L-asparaginase: Ilyop_2520.
* L-Aspartate => Fumarate. L-Aspartate <=> Fumarate + Ammonia (R00490, EC 4.3.1.1). Catalysed by aspartate ammonia-lyase: Ilyop_0454, Ilyop_2567.
* L-Aspartate <=> D-Aspartate (R00491, EC 5.1.1.13). Catalysed by aspartate racemase: Ilyop_1146.
* L-Aspartate <=> L-Asparagine. ATP + L-Aspartate + L-Glutamine + H2O <=> AMP + Diphosphate + L-Asparagine + L-Glutamate (R00578, EC 6.3.5.4). Catalysed by asparagine synthase (glutamine-hydrolysing): Ilyop_2009.
* L-Aspartate => N6-(1,2-Dicarboxyethyl)-AMP. GTP + IMP + L-Aspartate <=> GDP + Orthophosphate + N6-(1,2-Dicarboxyethyl)-AMP (R01135, EC 6.3.4.4). Catalysed by adenylosuccinate synthase: Ilyop_1375.
* N6-(1,2-Dicarboxyethyl)-AMP => Fumarate. N6-(1,2-Dicarboxyethyl)-AMP <=> Fumarate + AMP (R01083, EC 4.3.2.2). Catalysed by adenylosuccinate lyase: Ilyop_0196.
* L-Aspartate => N-Carbamoyl-L-aspartate. Carbamoyl phosphate + L-Aspartate <=> Orthophosphate + N-Carbamoyl-L-aspartate (R01397, EC 2.1.3.2). Catalysed by aspartate carbamoyltransferase catalytic subunit: Ilyop_2491; aspartate carbamoyltransferase regulatory subunit: Ilyop_2490.
* L-Aspartate => N-(L-Arginino)succinate. ATP + L-Citrulline + L-Aspartate <=> AMP + Diphosphate + N-(L-Arginino)succinate (R01954, EC 6.3.4.5). Catalysed by argininosuccinate synthase: Ilyop_0340.
* N-(L-Arginino)succinate => Fumarate. N-(L-Arginino)succinate <=> Fumarate + L-Arginine (R01086, EC 4.3.2.1). Catalysed by argininosuccinate lyase: Ilyop_0339.

Compounds on the reference map, across all species
Ammonia; Pyruvate; L-Glutamate; 2-Oxoglutarate; Oxaloacetate; L-Alanine; Succinate; L-Aspartate; L-Glutamine; Fumarate; L-Asparagine; Citrate; Carbamoyl phosphate; Succinate semialdehyde; 4-Aminobutanoate; D-Glucosamine 6-phosphate; D-Aspartate; N-Carbamoyl-L-aspartate; 2-Oxoglutaramate; N-Acetyl-L-aspartate; 2-Oxosuccinamate; 5-Phosphoribosylamine; N-(L-Arginino)succinate; N6-(1,2-Dicarboxyethyl)-AMP; (S)-1-Pyrroline-5-carboxylate; N-Acetylaspartylglutamate; beta-Citryl-L-glutamate; N-Acetylaspartylglutamylglutamate

Related pathways
* Glycolysis / Gluconeogenesis; Citrate cycle (TCA cycle); Arginine biosynthesis; Purine metabolism; Pyrimidine metabolism; Glycine, serine and threonine metabolism; Monobactam biosynthesis; Lysine biosynthesis; Arginine and proline metabolism; Histidine metabolism; beta-Alanine metabolism; Cyanoamino acid metabolism; D-Amino acid metabolism; Glutathione metabolism; Amino sugar and nucleotide sugar metabolism; Pyruvate metabolism; Glyoxylate and dicarboxylate metabolism; Butanoate metabolism; C5-Branched dibasic acid metabolism; Nicotinate and nicotinamide metabolism; Pantothenate and CoA biosynthesis; Porphyrin metabolism; Nitrogen metabolism
